One subsystem of 2529381.3 (emmamglass/ProbioticsAndWomensHealth), a genome-scale metabolic model of Enterobacter wuhouensis: 20 reactions and 21 genes.
The model file names no subsystems; reactions are grouped by the subsystem or pathway that their identifiers have in BiGG, VMH, KEGG or MetaCyc, so a group may be only a fragment of its pathway.
The model names genes by KEGG entries, such as enx:NI40_015675. These are probably homologs, not this organism's own genes.

1. glutathione-S-transferase, EC 2.5.1.18
   GSH + 2,3-Epoxyaflatoxin B1 ⇌ Aflatoxin B1exo-8,9-epoxide-GSH  (cytosol)
   Genes: enx:NI40_015675 or ebg:FAI37_19590 or sjp:SJA_C1-19860 or eec:EcWSU1_00286 or merd:EB233_03965 or thi:THI_2919 or rei:IE4771_CH02449 or hsi:BOX17_13615 or eau:DI57_11700 or palh:B1H58_06770 or enx:NI40_010195 or mrm:A7982_02346 or non:NOS3756_01140 or thk:CCZ27_17720

2. 1,1-Dichloroethylene-Epoxide:Glutathione S-(Chloroepoxyethyl)Transferase [2-(S-Glutathionyl)Acetyl-Chloride-Forming], EC 2.5.1.18
   2,2-Dichlorooxirane + GSH ⇌ 2-(S-Glutathionyl)acetyl chloride + Cl- + H+  (cytosol)
   Genes: enx:NI40_015675 or ebg:FAI37_19590 or sjp:SJA_C1-19860 or eec:EcWSU1_00286 or merd:EB233_03965 or thi:THI_2919 or rei:IE4771_CH02449 or hsi:BOX17_13615 or eau:DI57_11700 or palh:B1H58_06770 or enx:NI40_010195 or mrm:A7982_02346 or non:NOS3756_01140 or thk:CCZ27_17720

3. Trichloroethene:Glutathione S-(1,2-Dichlorovinyl)Transferase, EC 2.5.1.18
   TCE + GSH ⇌ DCVG + H+ + Cl-  (cytosol)
   Genes: enx:NI40_015675 or ebg:FAI37_19590 or sjp:SJA_C1-19860 or eec:EcWSU1_00286 or merd:EB233_03965 or thi:THI_2919 or rei:IE4771_CH02449 or hsi:BOX17_13615 or eau:DI57_11700 or palh:B1H58_06770 or enx:NI40_010195 or mrm:A7982_02346 or non:NOS3756_01140 or thk:CCZ27_17720

4. 2-(S-Glutathionyl)Acetyl-Chloride:Glutathione 2-(S-Glutathionyl)Acetyltransferase, EC 2.5.1.18
   GSH + 2-(S-Glutathionyl)acetyl chloride ⇌ 2-(S-Glutathionyl)acetyl glutathione + H+ + Cl-  (cytosol)
   Genes: enx:NI40_015675 or ebg:FAI37_19590 or sjp:SJA_C1-19860 or eec:EcWSU1_00286 or merd:EB233_03965 or thi:THI_2919 or rei:IE4771_CH02449 or hsi:BOX17_13615 or eau:DI57_11700 or palh:B1H58_06770 or enx:NI40_010195 or mrm:A7982_02346 or non:NOS3756_01140 or thk:CCZ27_17720

5. Chloroacetyl-Chloride:Glutathione S-Chloroacetyltransferase, EC 2.5.1.18
   Chloroacetyl chloride + GSH ⇌ S-(2-Chloroacetyl)glutathione + H+ + Cl-  (cytosol)
   Genes: enx:NI40_015675 or ebg:FAI37_19590 or sjp:SJA_C1-19860 or eec:EcWSU1_00286 or merd:EB233_03965 or thi:THI_2919 or rei:IE4771_CH02449 or hsi:BOX17_13615 or eau:DI57_11700 or palh:B1H58_06770 or enx:NI40_010195 or mrm:A7982_02346 or non:NOS3756_01140 or thk:CCZ27_17720

6. 1-Nitro-5-Hydroxy-6-Glutathionyl-5,6-Dihydronaphthalene Glutathione-Lyase (Epoxide-Forming), EC 2.5.1.18
   1-Nitronaphthalene-5,6-oxide + GSH ⇌ 1-Nitro-5-hydroxy-6-glutathionyl-5,6-dihydronaphthalene  (cytosol)
   Genes: enx:NI40_015675 or ebg:FAI37_19590 or sjp:SJA_C1-19860 or eec:EcWSU1_00286 or merd:EB233_03965 or thi:THI_2919 or rei:IE4771_CH02449 or hsi:BOX17_13615 or eau:DI57_11700 or palh:B1H58_06770 or enx:NI40_010195 or mrm:A7982_02346 or non:NOS3756_01140 or thk:CCZ27_17720

7. 1-Nitro-7-Hydroxy-8-Glutathionyl-7,8-Dihydronaphthalene Glutathione-Lyase (Epoxide-Forming), EC 2.5.1.18
   1-Nitronaphthalene-7,8-oxide + GSH ⇌ 1-Nitro-7-hydroxy-8-glutathionyl-7,8-dihydronaphthalene  (cytosol)
   Genes: enx:NI40_015675 or ebg:FAI37_19590 or sjp:SJA_C1-19860 or eec:EcWSU1_00286 or merd:EB233_03965 or thi:THI_2919 or rei:IE4771_CH02449 or hsi:BOX17_13615 or eau:DI57_11700 or palh:B1H58_06770 or enx:NI40_010195 or mrm:A7982_02346 or non:NOS3756_01140 or thk:CCZ27_17720

8. 2,3-Dihydro-2-S-Glutathionyl-3-Hydroxy Bromobenzene Glutathione-Lyase (Epoxide-Forming), EC 2.5.1.18
   Bromobenzene-2,3-oxide + GSH ⇌ 2,3-Dihydro-2-S-glutathionyl-3-hydroxy bromobenzene  (cytosol)
   Genes: enx:NI40_015675 or ebg:FAI37_19590 or sjp:SJA_C1-19860 or eec:EcWSU1_00286 or merd:EB233_03965 or thi:THI_2919 or rei:IE4771_CH02449 or hsi:BOX17_13615 or eau:DI57_11700 or palh:B1H58_06770 or enx:NI40_010195 or mrm:A7982_02346 or non:NOS3756_01140 or thk:CCZ27_17720

9. 7,8-dihydro-7-hydroxy-8-S-glutathionyl-benzo[a]pyrene hydrolase, EC 2.5.1.18
   Benzo[a]pyrene-cis-7,8-dihydrodiol + GSH ⇌ 7,8-Dihydro-7-hydroxy-8-S-glutathionyl-benzo[a]pyrene + H2O  (cytosol)
   Genes: enx:NI40_015675 or ebg:FAI37_19590 or sjp:SJA_C1-19860 or eec:EcWSU1_00286 or merd:EB233_03965 or thi:THI_2919 or rei:IE4771_CH02449 or hsi:BOX17_13615 or eau:DI57_11700 or palh:B1H58_06770 or enx:NI40_010195 or mrm:A7982_02346 or non:NOS3756_01140 or thk:CCZ27_17720

10. (1S)-Hydroxy-(2S)-Glutathionyl-1,2-Dihydronaphthalene Glutathione-Lyase (Epoxide-Forming), EC 2.5.1.18
   (1S,2R)-Naphthalene epoxide + GSH ⇌ (1S)-Hydroxy-(2S)-glutathionyl-1,2-dihydronaphthalene  (cytosol)
   Genes: enx:NI40_015675 or ebg:FAI37_19590 or sjp:SJA_C1-19860 or eec:EcWSU1_00286 or merd:EB233_03965 or thi:THI_2919 or rei:IE4771_CH02449 or hsi:BOX17_13615 or eau:DI57_11700 or palh:B1H58_06770 or enx:NI40_010195 or mrm:A7982_02346 or non:NOS3756_01140 or thk:CCZ27_17720

11. S-(2,2-Dichloro-1-Hydroxy)Ethyl-Glutathione 2,2-Dichloroacetaldehyde-Lyase (Glutathione-Forming), EC 2.5.1.18
   2,2-Dichloroacetaldehyde + GSH ⇌ S-(2,2-Dichloro-1-hydroxy)ethyl glutathione  (cytosol)
   Genes: enx:NI40_015675 or ebg:FAI37_19590 or sjp:SJA_C1-19860 or eec:EcWSU1_00286 or merd:EB233_03965 or thi:THI_2919 or rei:IE4771_CH02449 or hsi:BOX17_13615 or eau:DI57_11700 or palh:B1H58_06770 or enx:NI40_010195 or mrm:A7982_02346 or non:NOS3756_01140 or thk:CCZ27_17720

12. 4,5-Dihydro-4-Hydroxy-5-S-Glutathionyl-Benzo[A]Pyrene Glutathione-Lyase (Epoxide-Forming), EC 2.5.1.18
   Benzo[a]pyrene-4,5-oxide + GSH ⇌ 4,5-Dihydro-4-hydroxy-5-S-glutathionyl-benzo[a]pyrene  (cytosol)
   Genes: enx:NI40_015675 or ebg:FAI37_19590 or sjp:SJA_C1-19860 or eec:EcWSU1_00286 or merd:EB233_03965 or thi:THI_2919 or rei:IE4771_CH02449 or hsi:BOX17_13615 or eau:DI57_11700 or palh:B1H58_06770 or enx:NI40_010195 or mrm:A7982_02346 or non:NOS3756_01140 or thk:CCZ27_17720

13. 2-Bromoacetaldehyde:Glutathione S-(Formylmethyl)Transferase, EC 2.5.1.18
   2-Bromoacetaldehyde + GSH ⇌ HBr + S-(Formylmethyl)glutathione + H+  (cytosol)
   Genes: enx:NI40_015675 or ebg:FAI37_19590 or sjp:SJA_C1-19860 or eec:EcWSU1_00286 or merd:EB233_03965 or thi:THI_2919 or rei:IE4771_CH02449 or hsi:BOX17_13615 or eau:DI57_11700 or palh:B1H58_06770 or enx:NI40_010195 or mrm:A7982_02346 or non:NOS3756_01140 or thk:CCZ27_17720

14. 1,2-Dibromoethane:Glutathione Ethylenetransferase, EC 2.5.1.18
   1,2-Dibromoethane + GSH ⇌ Glutathione episulfonium ion + H+ + 2 HBr  (cytosol)
   Genes: enx:NI40_015675 or ebg:FAI37_19590 or sjp:SJA_C1-19860 or eec:EcWSU1_00286 or merd:EB233_03965 or thi:THI_2919 or rei:IE4771_CH02449 or hsi:BOX17_13615 or eau:DI57_11700 or palh:B1H58_06770 or enx:NI40_010195 or mrm:A7982_02346 or non:NOS3756_01140 or thk:CCZ27_17720

15. (1R)-Glutathionyl-(2R)-Hydroxy-1,2-Dihydronaphthalene Glutathione-Lyase (Epoxide-Forming), EC 2.5.1.18
   GSH + (1S,2R)-Naphthalene epoxide ⇌ (1R)-Glutathionyl-(2R)-hydroxy-1,2-dihydronaphthalene  (cytosol)
   Genes: enx:NI40_015675 or ebg:FAI37_19590 or sjp:SJA_C1-19860 or eec:EcWSU1_00286 or merd:EB233_03965 or thi:THI_2919 or rei:IE4771_CH02449 or hsi:BOX17_13615 or eau:DI57_11700 or palh:B1H58_06770 or enx:NI40_010195 or mrm:A7982_02346 or non:NOS3756_01140 or thk:CCZ27_17720

16. 3,4-Dihydro-3-Hydroxy-4-S-Glutathionyl Bromobenzene Glutathione-Lyase (Epoxide-Forming), EC 2.5.1.18
   Bromobenzene-3,4-oxide + GSH ⇌ 3,4-Dihydro-3-hydroxy-4-S-glutathionyl bromobenzene  (cytosol)
   Genes: enx:NI40_015675 or ebg:FAI37_19590 or sjp:SJA_C1-19860 or eec:EcWSU1_00286 or merd:EB233_03965 or thi:THI_2919 or rei:IE4771_CH02449 or hsi:BOX17_13615 or eau:DI57_11700 or palh:B1H58_06770 or enx:NI40_010195 or mrm:A7982_02346 or non:NOS3756_01140 or thk:CCZ27_17720

17. 1-Nitro-5-Glutathionyl-6-Hydroxy-5,6-Dihydronaphthalene Glutathione-Lyase (Epoxide-Forming), EC 2.5.1.18
   GSH + 1-Nitronaphthalene-5,6-oxide ⇌ 1-Nitro-5-glutathionyl-6-hydroxy-5,6-dihydronaphthalene  (cytosol)
   Genes: enx:NI40_015675 or ebg:FAI37_19590 or sjp:SJA_C1-19860 or eec:EcWSU1_00286 or merd:EB233_03965 or thi:THI_2919 or rei:IE4771_CH02449 or hsi:BOX17_13615 or eau:DI57_11700 or palh:B1H58_06770 or enx:NI40_010195 or mrm:A7982_02346 or non:NOS3756_01140 or thk:CCZ27_17720

18. (1R)-Hydroxy-(2R)-Glutathionyl-1,2-Dihydronaphthalene Glutathione-Lyase (Epoxide-Forming), EC 2.5.1.18
   (1R,2S)-Naphthalene epoxide + GSH ⇌ (1R)-Hydroxy-(2R)-glutathionyl-1,2-dihydronaphthalene  (cytosol)
   Genes: enx:NI40_015675 or ebg:FAI37_19590 or sjp:SJA_C1-19860 or eec:EcWSU1_00286 or merd:EB233_03965 or thi:THI_2919 or rei:IE4771_CH02449 or hsi:BOX17_13615 or eau:DI57_11700 or palh:B1H58_06770 or enx:NI40_010195 or mrm:A7982_02346 or non:NOS3756_01140 or thk:CCZ27_17720

19. 1-Nitro-7-Glutathionyl-8-Hydroxy-7,8-Dihydronaphthalene Glutathione-Lyase (Epoxide-Forming), EC 2.5.1.18
   GSH + 1-Nitronaphthalene-7,8-oxide ⇌ 1-Nitro-7-glutathionyl-8-hydroxy-7,8-dihydronaphthalene  (cytosol)
   Genes: enx:NI40_015675 or ebg:FAI37_19590 or sjp:SJA_C1-19860 or eec:EcWSU1_00286 or merd:EB233_03965 or thi:THI_2919 or rei:IE4771_CH02449 or hsi:BOX17_13615 or eau:DI57_11700 or palh:B1H58_06770 or enx:NI40_010195 or mrm:A7982_02346 or non:NOS3756_01140 or thk:CCZ27_17720

20. Trichloroethanol:NAD+ oxidoreductase, EC 1.1.1.1
   Chloral hydrate + NADH + H+ ⇌ Trichloroethanol + H2O + NAD  (cytosol)
   Genes: enl:A3UG_10880 or acac:EYQ97_13520 or reh:H16_B1699 or reh:H16_B0517 or hya:HY04AAS1_1631 or exf:BFV63_11390 or eclx:LI66_22400

Subsystem: Metabolism of xenobiotics by cytochrome P450